Organism: Agrobacterium tomkonis CFBP 6623. Proteins placed by automatic annotation (unreviewed entries).

Sub-pathway: glycolate from 2-phosphoglycolate
Step 1 of 1: phosphoglycolate phosphatase (EC 3.1.3.18). Genes: cbbZ (AGR3A_Cc240029, A0A1S7PAX7)
  2-phosphoglycolate + H2O = glycolate + phosphate [RHEA:14369]

Pathway: glycolate biosynthesis (organic acid metabolism) in Agrobacterium tomkonis CFBP 6623.
